L-serine biosynthesis in Glycine max

Class: Amino-acid biosynthesis. Proteins placed by automatic annotation (unreviewed entries).

Sub-pathway: L-serine from 3-phospho-D-glycerate
Step 1 of 3: phosphoglycerate dehydrogenase (EC 1.1.1.95). Genes: LOC100793819 (I1KG47), LOC100817949 (I1KVS6), LOC100819264 (I1LEI9), LOC100806526 (I1M611), LOC100808771 (I1NFX7)
  (2R)-3-phosphoglycerate + NAD(+) = 3-phosphooxypyruvate + NADH + H(+) [RHEA:12641]
Step 2 of 3: phosphoserine transaminase (EC 2.6.1.52). Genes: C6T8T9, LOC100798600 (I1J8D7), LOC100795286 (I1JCA9), LOC100779355 (I1LI96)
  O-phospho-L-serine + 2-oxoglutarate = 3-phosphooxypyruvate + L-glutamate [RHEA:14329]
  4-(phosphooxy)-L-threonine + 2-oxoglutarate = (R)-3-hydroxy-2-oxo-4-phosphooxybutanoate + L-glutamate [RHEA:16573]
Step 3 of 3: phosphoserine phosphatase (EC 3.1.3.3). Genes: LOC100789869 (K7KKI8), LOC100814193 (K7KW60)
  O-phospho-L-serine + H2O = L-serine + phosphate [RHEA:21208]
